Purine biosynthesis in Saprospira grandis Lewin

Genome GCF_000250635.1 (Bacteroidota); 15 of 20 orthologous groups present.

- PurF, Glutamine phosphoribosylpyrophosphate amidotransferase (COG0034; EC 2.4.2.14): SGRA_RS19345 (WP_015695512.1, 477 aa)
- PurD, Phosphoribosylamine-glycine ligase (COG0151; EC 6.3.4.13): SGRA_RS19335 (WP_015695509.1, 421 aa)
- PurN, Folate-dependent phosphoribosylglycinamide formyltransferase (COG0299; EC 2.1.2.2): SGRA_RS07080 (WP_015691950.1, 226 aa), SGRA_RS19340 (WP_041330017.1, 194 aa)
- PurL1, Phosphoribosylformylglycinamidine (FGAM) synthase, synthetase domain (COG0046; EC 6.3.5.3): SGRA_RS19310 (WP_015695503.1, 1003 aa)
- PurL2, Phosphoribosylformylglycinamidine (FGAM) synthase, glutamine amidotransferase domain (COG0047; EC 6.3.5.3): SGRA_RS19315 (WP_015695504.1, 271 aa)
- PurM, Phosphoribosylaminoimidazole (AIR) synthetase (COG0150; EC 6.3.3.1): SGRA_RS19305 (WP_015695502.1, 359 aa)
- PurK, Phosphoribosylaminoimidazole carboxylase (NCAIR synthetase) (COG0026; EC 6.3.4.18): SGRA_RS16655 (WP_015693965.1, 378 aa)
- PurE, Phosphoribosylcarboxyaminoimidazole (NCAIR) mutase (COG0041; EC 5.4.99.18): SGRA_RS16650 (WP_015693964.1, 174 aa)
- PurC, Phosphoribosylaminoimidazole-succinocarboxamide (SAICAR) synthase (COG0152; EC 6.3.2.6): SGRA_RS19325 (WP_015695507.1, 311 aa)
- PurB, Adenylosuccinate lyase (COG0015; EC 4.3.2.2): SGRA_RS19330 (WP_015695508.1, 454 aa)
- PurH, Phosphoribosylaminoimidazolecarboxamide formyltransferase (AICAR transformylase) (COG0138; EC 2.1.2.3): SGRA_RS19320 (WP_015695505.1, 533 aa)
- PurA, Adenylosuccinate synthase (COG0104; EC 6.3.4.4): SGRA_RS03010 (WP_014373679.1, 422 aa)
- GuaB, IMP dehydrogenase/GMP reductase (COG0516; EC 1.1.1.205): SGRA_RS19295 (WP_015695500.1, 488 aa)
- GuaA1, GMP synthase, glutamine amidotransferase domain (COG0518; EC 6.3.5.2): SGRA_RS19290 (WP_015695499.1, 510 aa)
- GuaA2, GMP synthase, PP-ATPase domain/subunit (COG0519; EC 6.3.5.2): SGRA_RS19290 (WP_015695499.1, 510 aa)
Not found in this genome: PurT (COG0027), PurU (COG0788), PurS (COG1828), PurP (COG1759), PurO (COG3363)
